Fatty acid beta-oxidation in Leeuwenhoekiella aequorea

Class: Lipid metabolism. Proteins placed by automatic annotation (unreviewed entries).

Member: 3-hydroxyacyl-CoA dehydrogenase (EC 1.1.1.35). Genes: DSM00_1318 (A0A4V1KR52)
  a (3S)-3-hydroxyacyl-CoA + NAD(+) = a 3-oxoacyl-CoA + NADH + H(+) [RHEA:22432]
